Riboflavin biosynthesis in Mycobacterium tuberculosis H37Ra

Class: Cofactor biosynthesis. Proteins placed by automatic annotation (unreviewed entries).

Sub-pathway: 2-hydroxy-3-oxobutyl phosphate from D-ribulose 5-phosphate
Step 1 of 1: 3,4-dihydroxy-2-butanone-4-phosphate synthase (EC 4.1.99.12). Genes: ribA1 (MRA_1950, A5U3V9)
  D-ribulose 5-phosphate = (2S)-2-hydroxy-3-oxobutyl phosphate + formate + H(+) [RHEA:18457]

Sub-pathway: 5-amino-6-(D-ribitylamino)uracil from GTP
Step 2 of 4: diaminohydroxyphosphoribosylaminopyrimidine deaminase (EC 3.5.4.26); 5-amino-6-(5-phosphoribosylamino)uracil reductase (EC 1.1.1.193). Genes: ribG (MRA_1418, A5U2B1)
  2,5-diamino-6-hydroxy-4-(5-phosphoribosylamino)-pyrimidine + H2O + H(+) = 5-amino-6-(5-phospho-D-ribosylamino)uracil + NH4(+) [RHEA:21868]
  5-amino-6-(5-phospho-D-ribitylamino)uracil + NADP(+) = 5-amino-6-(5-phospho-D-ribosylamino)uracil + NADPH + H(+) [RHEA:17845]

Sub-pathway: riboflavin from 2-hydroxy-3-oxobutyl phosphate and 5-amino-6-(D-ribitylamino)uracil
Step 1 of 2: 6,7-dimethyl-8-ribityllumazine synthase (EC 2.5.1.78). Genes: ribH (MRA_1425, A5U2B8)
  (2S)-2-hydroxy-3-oxobutyl phosphate + 5-amino-6-(D-ribitylamino)uracil = 6,7-dimethyl-8-(1-D-ribityl)lumazine + phosphate + 2 H2O + H(+) [RHEA:26152]
